GPCR downstream signalling

Organism: Bos taurus
Source: Reactome R-BTA-388396; GO: G protein-coupled receptor signaling pathway (GO:0007186)

Inferred computationally, by protein orthology, from the curated human pathway; names of forms and residue numbers follow that pathway's proteins.

References, PMID: 15251227, 9417641, 19935667, 18434541, 12058044, 12040175, 13679574, 18240029, 18515421, 18488142

Parent pathway: Signaling by GPCR
Sub-pathways:
- G alpha (12/13) signalling events
- G alpha (q) signalling events
- G-protein beta:gamma signalling
- G alpha (s) signalling events
- G alpha (z) signalling events
- G alpha (i) signalling events

Participating genes (sub-pathways included) (553): A0A3Q1LPV5, A0A3Q1LRA2, A0A3Q1LTH9, A0A3Q1LUT3, A0A3Q1LVV4, A0A3Q1M5G0, A0A3Q1M846, A0A3Q1M8P3, A0A3Q1M976, A0A3Q1MC05, A0A3Q1MCM1, A0A3Q1MHH8, A0A3Q1ML22, A0A3Q1MR28, A0A3Q1N9T2, A0A3S5ZP45, ABHD12, ABHD6, ABR, ADCY1, ADCY2, ADCY3, ADCY4, ADCY5, ADCY6, ADCY8, ADCY9, ADCYAP1, ADCYAP1R1, ADM, ADORA1, ADORA2A, ADORA2B, ADORA3, ADRA1A, ADRA1B, ADRA1D, ADRA2A, ADRA2B, ADRA2C, ADRB1, ADRB2, ADRB3, AGT, AGTR1, AGTR2, AKAP13, ANXA1, APLN, APLNR, APP, ARHGEF1, ARHGEF10, ARHGEF10L, ARHGEF11, ARHGEF12, ARHGEF15, ARHGEF16, ARHGEF17, ARHGEF18, ARHGEF19, ARHGEF2, ARHGEF25, ARHGEF26, ARHGEF3, ARHGEF33, ARHGEF37, ARHGEF38, ARHGEF39, ARHGEF4, ARHGEF5, ARHGEF6, ARHGEF7, ARRB1, ARRB2, AVP, AVPR1A, AVPR1B, AVPR2, BDKRB2, BRS3, BTK, C3, C3AR1, C3W8S1, C5, C5AR1, CALCA, CALCR, CALCRL, CAMK4, CAMKK1, CAMKK2, CASR, CCK, CCKBR, CCL11, CCL19, CCL20, CCL21, CCL25, CCL27, CCL28, CCL4, CCL5, CCR1, CCR10, CCR3, CCR4, CCR5, CCR6, CCR8, CCR9, CDC42, CDK5, CGA, CHRM1, CHRM2, CHRM3, CHRM5, CNR1, CNR2, CORT, CREB1, CRH, CRHR2, CT, CX3CR1, CXCL10, CXCL11, CXCL13, CXCL16, CXCL2, CXCL3, CXCL5, CXCL8, CXCL9, CXCR1, CXCR2, CXCR3, CXCR5, CXCR6, CYSLTR1, CYSLTR2, DAGLA, DAGLB, DGKA, DGKB, DGKD, DGKE, DGKG, DGKI, DGKK, DGKQ, DGKZ, DRD1, DRD3, DRD5, E1B8B7, E1BAG6, E1BP23, ECT2, EDN1, EDN2, EDN3, EDNRA, EDNRB, EGFR, F1MCJ0, F1ME98, F1MEV7, F1MI30, F1MLY6, F1MSU3, F1MX11, F1MZD2, F1MZK7, F1MZX0, F1N7R3, F2, F2R, F2RL1, F2RL2, F2RL3, FFAR2, FFAR3, FFAR4, FGD1, FGD2, FGD3, FGD4, FSHB, FSHR, G3MWT4, G3MXH2, G3MZT6, G3N168, G3N2X6, G5E6H3, GABBR1, GABBR2, GAL, GALR1, GALR2, GALR3, GAST, GCG, GCGR, GHRH, GHRHR, GHRL, GHSR, GIP, GIPR, GLP1R, GLP2R, GNA11, GNA12, GNA13, GNA14, GNAI1, GNAI2, GNAI3, GNAL, GNAQ, GNAT1, GNAT2, GNAT3, GNAZ, GNB1, GNB2, GNB3, GNB4, GNB5, GNG10, GNG11, GNG12, GNG13, GNG2, GNG3, GNG4, GNG5, GNG7, GNG8, GNGT1, GNGT2, GNRH1, GNRH2, GNRHR, GPBAR1, GPHA2, GPHB5, GPR132, GPR143, GPR15, GPR17, GPR176, GPR18, GPR183, GPR20, GPR25, GPR31, GPR37, GPR37L1, GPR39, GPR4, GPR65, GPR68, GPR83, GPR84, GPSM1, GPSM2, GRB2, GRK2, GRK3, GRK5, GRK6, GRM1, GRM2, GRM3, GRM4, GRM5, GRM6, GRM7, GRM8, GRO1, GRP, GRPR, HBEGF, HCAR1, HCRT, HCRTR1, HCRTR2, HRH2, HRH4, HTR1B, HTR1D, HTR1E, HTR1F, HTR2A, HTR2B, HTR4, HTR5A, HTR6, HTR7, IAPP, INSL3, ITGA5, ITGB1, ITPR1, ITPR2, ITPR3, ITSN1, KISS1, KISS1R, KNG1, KRAS, LHB, LHCGR, LOC112445816, LOC508666, LOC511136, LOC516101, LOC782957, LPAR1, LPAR2, LPAR4, LPAR5, LPAR6, LTB4R, LTB4R2, MAPK1, MAPK3, MAPK7, MC1R, MC2R, MC3R, MC4R, MC5R, MCF2, MCF2L, MCHR1, MCHR2, MGLL, MLNR, MTNR1A, MTNR1B, NET1, NGEF, NMBR, NMS, NMUR1, NMUR2, NPB, NPBWR1, NPBWR2, NPFF, NPFFR1, NPFFR2, NPS, NPSR1, NPY, NPY1R, NPY2R, NPY4R, NPY5R, NRAS, NTS, NTSR1, NTSR2, OPN1LW, OPN1SW, OPN4, OPN5, OPRD1, OPRK1, OPRL1, OPRM1, OXGR1, OXT, OXTR, P2RY1, P2RY10, P2RY11, P2RY12, P2RY14, P2RY2, P2RY4, P2RY6, PAK1, PBX2, PDE10A, PDE11A, PDE1A, PDE1B, PDE1C, PDE2A, PDE3A, PDE3B, PDE4A, PDE4B, PDE4C, PDE4D, PDE7B, PDE8A, PDE8B, PDYN, PENK, PIK3CA, PIK3CG, PIK3R1, PIK3R2, PIK3R3, PIK3R5, PIK3R6, PLA2G4A, PLCB1, PLCB4, PLEKHG2, PLEKHG5, PLXNB1, PMCH, PNOC, POMC, PPBP, PPP1CA, PPP1R1B, PPP2CA, PPP2CB, PPP2R1A, PPP2R1B, PPP2R5D, PPY, PREX1, PRKACA, PRKAR1A, PRKAR1B, PRKAR2A, PRKAR2B, PRKCH, PRKCQ, PROK1, PROK2, PROKR2, PSAP, PTAFR, PTGDR, PTGDR2, PTGER1, PTGER2, PTGER3, PTGER4, PTGFR, PTGIR, PTH, PTH1R, PTH2, PTH2R, PTHLH, PYY, Q2ABC4, QRFP, QRFPR, RAMP2, RASGRF2, RGR, RGS1, RGS11, RGS13, RGS14, RGS16, RGS17, RGS18, RGS19, RGS2, RGS20, RGS21, RGS4, RGS5, RGS6, RGS7, RGS8, RGS9, RGSL1, RHO, RHOA, RHOC, ROCK1, ROCK2, RPS6KA1, RPS6KA2, RPS6KA3, RRH, RXFP2, S1PR2, S1PR3, S1PR5, SCT, SHC1, SOS1, SOS2, SRC, SST, SSTR1, SSTR2, SSTR5, SUCNR1, T2R10C, T2R65A, TAAR1, TAAR2, TAAR3, TAAR5, TAAR6, TAAR9, TAC1, TAC3, TACR1, TACR2, TACR3, TAS1R1, TAS1R2, TAS1R3, TAS2R1, TAS2R16, TAS2R39, TAS2R4, TAS2R42, TAS2R46, TAS2R60, TAS2R7, TAS2R8, TBXA2R, TIAM2, TRH, TRHR, TRIO, TRPC3, TRPC6, TRPC7, TSHB, TSHR, UTS2, UTS2B, VAV1, VAV2, VAV3, VIP, VIPR1, VIPR2, XCL1, XCL2, XCR1